Organism: Aspergillus parasiticus. Proteins placed by automatic annotation (unreviewed entries).

Sub-pathway: phenylpyruvate from prephenate
Step 1 of 1: prephenate dehydratase (EC 4.2.1.51). Genes: BDV34DRAFT_217657 (A0A5N6D419)
  prephenate + H(+) = 3-phenylpyruvate + CO2 + H2O [RHEA:21648]

Pathway: L-phenylalanine biosynthesis (amino-acid biosynthesis) in Aspergillus parasiticus.
